Organism: Volucribacter psittacicida. Proteins placed by automatic annotation (unreviewed entries).

Member: 3-deoxy-8-phosphooctulonate synthase (EC 2.5.1.55). Genes: kdsA (EV694_0609, A0A4R1G5U6)
  D-arabinose 5-phosphate + phosphoenolpyruvate + H2O = 3-deoxy-alpha-D-manno-2-octulosonate-8-phosphate + phosphate [RHEA:14053]
Member: Kdo2-lipid IVA acyltransferase (EC 2.3.1.241). Genes: lpxL (EV694_1803, A0A4R1FRY4)
  an alpha-Kdo-(2->4)-alpha-Kdo-(2->6)-lipid IVA + a fatty acyl-[ACP] = an alpha-Kdo-(2->4)-alpha-Kdo-(2->6)-(acyl)-lipid IVA + holo-[ACP] [RHEA:69396]
Member: acyl-Kdo2-lipid IVA acyltransferase (EC 2.3.1.243). Genes: lpxM (EV694_1633, A0A4R1FRC0)
  an alpha-Kdo-(2->4)-alpha-Kdo-(2->6)-(acyl)-lipid IVA + a fatty acyl-[ACP] = an alpha-Kdo-(2->4)-alpha-Kdo-(2->6)-lipid A + holo-[ACP] [RHEA:69400]

Pathway: lipopolysaccharide biosynthesis (bacterial outer membrane biogenesis) in Volucribacter psittacicida.
